# Coenzyme metabolism > tetrahydrofolate metabolism > p-aminobenzoate biosynthesis > aminodeoxychorismate synthase

Organism: Quercus lobata
Source: MapMan bin assignment (PLAZA 5.0)

Genes assigned to this bin (1):
- EMB1997 (para-aminobenzoate (PABA) synthase family protein)

Identifier: 7.5.1.1
Parent bin: Coenzyme metabolism > tetrahydrofolate metabolism > p-aminobenzoate biosynthesis
